Pathway: Homologous recombination - Nocardioides rotundus
KEGG pathway nro03440
Organism: Nocardioides rotundus (Prokaryotes > Bacteria > Actinomycetota > Nocardioides)
Projected from a reference pathway through KEGG orthologs, so not all of it need apply to this organism.
Only part of this genome's gene assignments is listed here.
Class: Genetic Information Processing > Replication and repair

Homologous recombination (HR) is essential for the accurate repair of DNA double-strand breaks (DSBs), potentially lethal lesions. HR takes place in the late S-G2 phase of the cell cycle and involves the generation of a single-stranded region of DNA, followed by strand invasion, formation of a Holliday junction, DNA synthesis using the intact strand as a template, branch migration and resolution. It is investigated that RecA/Rad51 family proteins play a central role. The breast cancer susceptibility protein Brca2 and the RecQ helicase BLM (Bloom syndrome mutated) are tumor suppressors that maintain genome integrity, at least in part, through HR.

## Genes
* K8W59_13175: polyribonucleotide nucleotidyltransferase [K00962; EC 2.7.7.8]
* ruvC (K8W59_07405): crossover junction endodeoxyribonuclease RuvC [K01159; EC 3.1.21.10]
* dnaB (K8W59_19905): replicative DNA helicase [K02314; EC 5.6.2.3]
* dnaG (K8W59_06145): DNA primase [K02316; EC 2.7.7.101]
* polA (K8W59_10520): DNA polymerase I [K02335; EC 2.7.7.7]
* dnaE (K8W59_05890): DNA polymerase III subunit alpha [K02337; EC 2.7.7.7]
* dnaN (K8W59_00010): DNA polymerase III subunit beta [K02338; EC 2.7.7.7]
* holA (K8W59_10720): DNA polymerase III subunit delta [K02340; EC 2.7.7.7]
* K8W59_17050: DNA polymerase III subunit delta' [K02341; EC 2.7.7.7]
* K8W59_05520: DEDD exonuclease domain-containing protein [K02342; EC 2.7.7.7]
* K8W59_17420: DNA polymerase III subunit gamma and tau [K02343; EC 2.7.7.7]
* ruvB (K8W59_07415): Holliday junction branch migration DNA helicase RuvB [K03551; EC 5.6.2.4]
* recA (K8W59_07090): recombination protein RecA [K03553]
* recD (K8W59_17850): exodeoxyribonuclease V subunit alpha [K03581; EC 3.1.11.5]
* K8W59_17855: UvrD-helicase domain-containing protein [K03582; EC 3.1.11.5]
* recC (K8W59_17860): exodeoxyribonuclease V subunit gamma [K03583; EC 3.1.11.5]
* recO (K8W59_06060): DNA repair protein RecO (recombination protein O) [K03584]
* recF (K8W59_00020): DNA replication and repair protein RecF [K03629]
* recN (K8W59_07965): DNA repair protein RecN (Recombination protein N) [K03631]
* K8W59_00360: DEAD/DEAH box helicase [K03654; EC 5.6.2.4]
* K8W59_13660: ATP-dependent DNA helicase RecG [K03655; EC 5.6.2.4]
* K8W59_11930: ATP-dependent DNA helicase UvrD2 [K03657; EC 5.6.2.4]
* K8W59_11950: ATP-dependent helicase [K03657; EC 5.6.2.4]
* pcrA (K8W59_12725): DNA helicase PcrA [K03657; EC 5.6.2.4]
* K8W59_14340: ATP-dependent helicase [K03657; EC 5.6.2.4]
* K8W59_07665: primosomal protein N' [K04066; EC 5.6.2.4]
* recR (K8W59_17410): recombination protein RecR [K06187]
